Organism: Cardamine hirsuta
Source: MapMan bin assignment (PLAZA 5.0)

Genes assigned to this bin (2):
- CARHR153700
- CARHR192380

MapMan bin: Chromatin organisation > DNA methylation > RNA-directed DNA methylation (RdDM) pathway > RDR2-polymerase accessory protein (CLSY1/2)
Identifier: 12.5.1.10
Parent bin: Chromatin organisation > DNA methylation > RNA-directed DNA methylation (RdDM) pathway
